A KEGG organism pathway
Organism: Pipistrellus kuhlii (Kuhl's pipistrelle) (Eukaryotes > Animals > Mammals > Chiroptera)
The steps and any description are KEGG's general ones. This genome's genes are matched to them by orthology.

Interactions and regulation (reference wiring, genes placed by orthology):
  Key: -> activation, -| inhibition, => induced expression, =| repressed expression, --- binding, -+- dissociation, ..> indirect effect, -/- lost interaction, ... state change.
  CDX2 => MUC2; CDH17; REG4; ABCB1
  CDX2 =| SHH
  WNT1 group (WNT1, WNT2, WNT2B, WNT3A, WNT3, WNT4, WNT5B, WNT5A, WNT6, WNT7A, WNT7B, WNT8A, WNT8B, WNT9A, WNT9B, WNT10B, WNT10A, WNT11, WNT16) -> the complex of LRP5/LRP6 + FZD1 group (FZD1, FZD7, FZD2, FZD3, FZD4, FZD8, FZD5, FZD6, FZD9)
  FZD1 group -> DVL1/DVL3
  DVL1/DVL3 --- FRAT1/FRAT2
  DVL1/DVL3 -| GSK3B
  the complex of AXIN1/AXIN2 + APC2/APC + GSK3B -| the complex of CSNK1A1 group (CSNK1A1, 118720183 [CSNK1A], 118713409 [CSNK1A], 118721932 [CSNK1A], 118721960 [CSNK1A], 118709320 [CSNK1A], 118711309 [CSNK1A]) + CTNNB1 (phosphorylation)
  CTNNB1 -> TCF7 group (TCF7, TCF7L1, TCF7L2, LEF1)
  TCF7 group => MYC; CCND1
  Retinoate/9-cis-Retinoic acid -> the complex of RARB + RXRA/RXRB/RXRG (missing interaction)
  TP53 -/- CDKN1A; GADD45B/GADD45A/GADD45G; BAX; BAK1; DDB2; POLK
  EGF -> the complex of ERBB2 + EGFR
  the complex of ERBB2 + EGFR -> SHC1 group (SHC1, SHC2, SHC3, SHC4); PIK3CA group (PIK3CA, PIK3CB, PIK3CD, PIK3R1, PIK3R2, 118722550 [PIK3R1_2_3])
  SHC1 group -> GRB2
  GRB2 -> SOS1/SOS2
  SOS1/SOS2 -> HRAS/KRAS/NRAS
  HRAS/KRAS/NRAS -> ARAF group (ARAF, BRAF, RAF1, 118731837 [RAF1])
  ARAF group -> MAP2K1/MAP2K2 (phosphorylation)
  MAP2K1/MAP2K2 -> MAPK3/MAPK1 (phosphorylation)
  PIK3CA group -> Phosphatidylinositol-3,4,5-trisphosphate
  Phosphatidylinositol-3,4,5-trisphosphate -> AKT3/AKT1/AKT2
  AKT3/AKT1/AKT2 -> MTOR (indirect effect)
  AKT3/AKT1/AKT2 -| TP53 (phosphorylation)
  TP53 -| BCL2
  MTOR -> RPS6KB2/RPS6KB1
  TERT -> DNA
  TGFB1 group (TGFB1, TGFB2, 118715108 [TGFB3], 118715117 [TGFB3]) -> the complex of TGFBR1 + TGFBR2
  the complex of TGFBR1 + TGFBR2 -/- SMAD2/SMAD3
  SMAD2/SMAD3 --- SMAD4
  SMAD2/SMAD3 => CDKN2B/118716727 [CDKN2B]; CDKN1A (missing interaction)
  CDKN1B -| the complex of CCNE1/CCNE2 + CDK2 (missing interaction)
  the complex of CCNE1/CCNE2 + CDK2 phosphorylates RB1
  RB1 -+- E2F1/E2F2/E2F3
  CDH1 --- CTNNA1/CTNNA2/CTNNA3; JUP
  CDH1 --- CTNNB1 (missing interaction)
  HGF -> MET
  MET -> GRB2; GAB1
  GAB1 -> PIK3CA group
  AKT3/AKT1/AKT2 -| GSK3B
  FGF1 group (FGF1, FGF2, FGF10, FGF22, FGF16, FGF3, FGF4, FGF7, FGF20, FGF9, FGF6, FGF5, FGF17, FGF18, FGF8, FGF19, FGF21, FGF23) -> FGFR2
  FGFR2 -> GRB2; GAB1
  TERT -> DNA
  TP53 => CDKN1A; GADD45B/GADD45A/GADD45G; BAX; BAK1; DDB2; POLK (missing interaction)

Genes:
  CDX2 (118730082): homeobox protein CDX-2 isoform X1 [K22234]
  MUC2 (118706930): LOW QUALITY PROTEIN: mucin-2 [K10955]
  CDH17 (118718106): cadherin-17 [K06811]
  REG4 (118727133): regenerating islet-derived protein 4 isoform X1 [K22244]
  ABCB1 (118714339): ATP-dependent translocase ABCB1 isoform X1 [K05658; EC 7.6.2.2]
  SHH (118712271): sonic hedgehog protein [K11988]
  TP53 (118726809): cellular tumor antigen p53 [K04451]
  CDKN1A (118705573): cyclin-dependent kinase inhibitor 1 [K06625]
  GADD45B (118731305): growth arrest and DNA damage-inducible protein GADD45 beta [K04402]
  GADD45A (118723504): growth arrest and DNA damage-inducible protein GADD45 alpha isoform X1 [K04402]
  GADD45G (118708686): growth arrest and DNA damage-inducible protein GADD45 gamma [K04402]
  BAX (118712174): apoptosis regulator BAX isoform X1 [K02159]
  BAK1 (118705679): bcl-2 homologous antagonist/killer [K14021]
  DDB2 (118713534): DNA damage-binding protein 2 isoform X1 [K10140]
  POLK (118703506): DNA polymerase kappa isoform X1 [K03511; EC 2.7.7.7]
  RARB (118715411): retinoic acid receptor beta isoform X1 [K08528]
  RXRA (118707032): retinoic acid receptor RXR-alpha [K08524]
  RXRB (118705657): retinoic acid receptor RXR-beta isoform X1 [K08525]
  RXRG (118721741): retinoic acid receptor RXR-gamma [K08526]
  WNT1 (118730320): proto-oncogene Wnt-1 [K03209]
  WNT2 (118711791): protein Wnt-2 [K00182]
  WNT2B (118727433): protein Wnt-2b [K00182]
  WNT3A (118726174): protein Wnt-3a [K00312]
  WNT3 (118726655): proto-oncogene Wnt-3 [K00312]
  WNT4 (118723479): protein Wnt-4 isoform X1 [K00408]
  WNT5B (118729560): LOW QUALITY PROTEIN: protein Wnt-5b [K00444]
  WNT5A (118715112): protein Wnt-5a isoform X1 [K00444]
  WNT6 (118709830): protein Wnt-6 [K00445]
  WNT7A (118724017): protein Wnt-7a [K00572]
  WNT7B (118708801): protein Wnt-7b isoform X1 [K00572]
  WNT8A (118711700): protein Wnt-8a [K00714]
  WNT8B (118719414): protein Wnt-8b [K00714]
  WNT9A (118725952): protein Wnt-9a [K01064]
  WNT9B (118726528): protein Wnt-9b [K01064]
  WNT10B (118730447): protein Wnt-10b [K01357]
  WNT10A (118709762): protein Wnt-10a isoform X1 [K01357]
  WNT11 (118713258): protein Wnt-11 [K01384]
  WNT16 (118711976): protein Wnt-16 [K01558]
  FZD1 (118714316): frizzled-1 isoform X1 [K02432]
  FZD7 (118709964): frizzled-7 isoform X1 [K02432]
  FZD2 (118726474): frizzled-2 [K02235]
  FZD3 (118711082): frizzled-3 isoform X1 [K02329]
  FZD4 (118712753): frizzled-4 [K02354]
  FZD8 (118728313): frizzled-8 [K02375]
  FZD5 (118709920): frizzled-5 [K02375]
  FZD6 (118718151): frizzled-6 isoform X1 [K02376]
  FZD9 (118702699): frizzled-9 [K02842]
  LRP5 (118712500): low-density lipoprotein receptor-related protein 5 isoform X1 [K03068]
  LRP6 (118730116): low-density lipoprotein receptor-related protein 6 isoform X1 [K03068]
  DVL1 (118732013): segment polarity protein dishevelled homolog DVL-1 [K02353]
  DVL3 (118724342): segment polarity protein dishevelled homolog DVL-3 isoform X1 [K02353]
  FRAT1 (118719347): proto-oncogene FRAT1 [K03069]
  FRAT2 (118719349): GSK-3-binding protein FRAT2 [K03096]
  GSK3B (118724168): glycogen synthase kinase-3 beta isoform X1 [K03083; EC 2.7.11.26]
  AXIN1 (118731609): axin-1 isoform X1 [K02157]
  AXIN2 (118726414): LOW QUALITY PROTEIN: axin-2 [K04385]
  APC2 (118711738): adenomatous polyposis coli protein 2 isoform X1 [K02085]
  APC (118703090): adenomatous polyposis coli protein isoform X1 [K02085]
  CTNNB1 (118715524): catenin beta-1 isoform X1 [K02105]
  118720183: casein kinase I-like [K08957; EC 2.7.11.1]
  118713409: casein kinase I-like [K08957; EC 2.7.11.1]
  118721932: casein kinase I-like [K08957; EC 2.7.11.1]
  118721960: casein kinase I-like [K08957; EC 2.7.11.1]
  118709320: casein kinase I-like [K08957; EC 2.7.11.1]
  CSNK1A1 (118711053): casein kinase I isoform X1 [K08957; EC 2.7.11.1]
  118711309: casein kinase I-like [K08957; EC 2.7.11.1]
  TCF7 (118711889): transcription factor 7 isoform X1 [K02620]
  TCF7L1 (118717604): transcription factor 7-like 1 [K04490]
  TCF7L2 (118719486): transcription factor 7-like 2 isoform X1 [K04491]
  LEF1 (118702904): lymphoid enhancer-binding factor 1 isoform X1 [K04492]
  MYC (118718671): myc proto-oncogene protein [K04377]
  CCND1 (118712764): G1/S-specific cyclin-D1 isoform X1 [K04503]
  TERT (118703495): telomerase reverse transcriptase isoform X1 [K11126; EC 2.7.7.49]
  EGF (118702736): pro-epidermal growth factor [K04357]
  EGFR (118727800): epidermal growth factor receptor [K04361; EC 2.7.10.1]
  ERBB2 (118702172): receptor tyrosine-protein kinase erbB-2 isoform X1 [K05083; EC 2.7.10.1]
  SHC1 (118721351): SHC-transforming protein 1 isoform X1 [K06279]
  SHC2 (118711420): SHC-transforming protein 2 isoform X1 [K17447]
  SHC3 (118708684): SHC-transforming protein 3 [K17448]
  SHC4 (118721624): SHC-transforming protein 4 [K17449]
  GRB2 (118704441): growth factor receptor-bound protein 2 isoform X1 [K04364]
  SOS1 (118717255): son of sevenless homolog 1 isoform X1 [K03099]
  SOS2 (118718513): son of sevenless homolog 2 isoform X1 [K03099]
  HRAS (118717957): GTPase HRas [K02833]
  KRAS (118730853): GTPase KRas isoform X1 [K07827]
  NRAS (118727253): GTPase NRas [K07828]
  ARAF (118731760): serine/threonine-protein kinase A-Raf [K08845; EC 2.7.11.1]
  BRAF (118713842): serine/threonine-protein kinase B-raf isoform X1 [K04365; EC 2.7.11.1]
  RAF1 (118715231): RAF proto-oncogene serine/threonine-protein kinase isoform X1 [K04366; EC 2.7.11.1]
  118731837: LOW QUALITY PROTEIN: RAF proto-oncogene serine/threonine-protein kinase-like [K04366; EC 2.7.11.1]
  MAP2K1 (118719104): dual specificity mitogen-activated protein kinase kinase 1 isoform X1 [K04368; EC 2.7.12.2]
  MAP2K2 (118731359): dual specificity mitogen-activated protein kinase kinase 2 isoform X1 [K04369; EC 2.7.12.2]
  MAPK3 (118704886): mitogen-activated protein kinase 3 [K04371; EC 2.7.11.24]
  MAPK1 (118725266): mitogen-activated protein kinase 1 isoform X1 [K04371; EC 2.7.11.24]
  PIK3CA (118722506): phosphatidylinositol 4,5-bisphosphate 3-kinase catalytic subunit alpha isoform isoform X1 [K00922; EC 2.7.1.153]
  PIK3CB (118715291): phosphatidylinositol 4,5-bisphosphate 3-kinase catalytic subunit beta isoform isoform X1 [K00922; EC 2.7.1.153]
  PIK3CD (118731984): phosphatidylinositol 4,5-bisphosphate 3-kinase catalytic subunit delta isoform isoform X1 [K00922; EC 2.7.1.153]
  PIK3R1 (118703803): phosphatidylinositol 3-kinase regulatory subunit alpha isoform X1 [K02649]
  118722550: phosphatidylinositol 3-kinase regulatory subunit gamma [K02649]
  PIK3R2 (118725879): phosphatidylinositol 3-kinase regulatory subunit beta isoform X1 [K02649]
  AKT3 (118727672): RAC-gamma serine/threonine-protein kinase isoform X1 [K04456; EC 2.7.11.1]
  AKT1 (118714856): RAC-alpha serine/threonine-protein kinase isoform X1 [K04456; EC 2.7.11.1]
  AKT2 (118702383): RAC-beta serine/threonine-protein kinase [K04456; EC 2.7.11.1]
  MTOR (118732041): serine/threonine-protein kinase mTOR isoform X1 [K07203; EC 2.7.11.1]
  RPS6KB2 (118706947): ribosomal protein S6 kinase beta-2 isoform X1 [K04688; EC 2.7.11.1]
  RPS6KB1 (118726541): ribosomal protein S6 kinase beta-1 isoform X1 [K04688; EC 2.7.11.1]
  BCL2 (118707440): apoptosis regulator Bcl-2 isoform X1 [K02161]
  MLH1 (118715474): DNA mismatch repair protein Mlh1 isoform X1 [K08734]
  CDKN1B (118729119): cyclin-dependent kinase inhibitor 1B isoform X1 [K06624]
  CDK2 (118728263): cyclin-dependent kinase 2 isoform X1 [K02206; EC 2.7.11.22]
  CCNE1 (118716047): G1/S-specific cyclin-E1 [K06626]
  CCNE2 (118718119): G1/S-specific cyclin-E2 isoform X1 [K06626]
  RB1 (118728588): retinoblastoma-associated protein isoform X1 [K06618]
  E2F1 (118707945): transcription factor E2F1 [K17454]
  E2F2 (118722322): transcription factor E2F2 isoform X1 [K09389]
  E2F3 (118724618): transcription factor E2F3 isoform X1 [K06620]
  TGFB1 (118702316): transforming growth factor beta-1 proprotein isoform X1 [K13375]
  TGFB2 (118727653): transforming growth factor beta-2 proprotein isoform X1 [K13376]
  118715108: transforming growth factor beta-3 proprotein [K13377]
  118715117: transforming growth factor beta-3 proprotein-like [K13377]
  TGFBR1 (118716264): TGF-beta receptor type-1 isoform X1 [K04674; EC 2.7.11.30]
  TGFBR2 (118715431): TGF-beta receptor type-2 isoform X1 [K04388; EC 2.7.11.30]
  SMAD2 (118707412): mothers against decapentaplegic homolog 2 isoform X1 [K04500]
  SMAD3 (118718916): mothers against decapentaplegic homolog 3 isoform X1 [K23605]
  SMAD4 (118707871): mothers against decapentaplegic homolog 4 [K04501]
  CDKN2B (118716636): cyclin-dependent kinase 4 inhibitor B [K04685]
  118716727: LOW QUALITY PROTEIN: tumor suppressor ARF-like [K04685]
  CDH1 (118720916): cadherin-1 isoform X1 [K05689]
  CTNNA1 (118711669): catenin alpha-1 isoform X1 [K05691]
  CTNNA2 (118717594): catenin alpha-2 isoform X1 [K05691]
  CTNNA3 (118719189): catenin alpha-3 [K05691]
  JUP (118726294): junction plakoglobin isoform X1 [K10056]
  HGF (118714360): hepatocyte growth factor isoform X1 [K05460]
  MET (118711705): hepatocyte growth factor receptor isoform X1 [K05099; EC 2.7.10.1]
  FGF1 (118711036): fibroblast growth factor 1 [K18496]
  FGF2 (118711281): LOW QUALITY PROTEIN: fibroblast growth factor 2 [K18497]
  FGF10 (118703459): fibroblast growth factor 10 isoform X1 [K04358]
  FGF22 (118711796): fibroblast growth factor 22 [K04358]
  FGF16 (118719938): fibroblast growth factor 16 [K04358]
  FGF3 (118713262): fibroblast growth factor 3 [K04358]
  FGF4 (118713563): fibroblast growth factor 4 [K04358]
  FGF7 (118721585): fibroblast growth factor 7 [K04358]
  FGF20 (118729747): fibroblast growth factor 20 [K04358]
  FGF9 (118729964): fibroblast growth factor 9 [K04358]
  FGF6 (118730618): fibroblast growth factor 6 [K04358]
  FGF5 (118708533): fibroblast growth factor 5 isoform X1 [K04358]
  FGF17 (118725847): fibroblast growth factor 17 [K04358]
  FGF18 (118710939): fibroblast growth factor 18 isoform X1 [K04358]
  FGF8 (118718923): fibroblast growth factor 8 isoform X1 [K04358]
  FGF19 (118712851): fibroblast growth factor 19 [K22603]
  FGF21 (118712172): fibroblast growth factor 21 [K22429]
  FGF23 (118729553): fibroblast growth factor 23 [K22428]
  FGFR2 (118710524): fibroblast growth factor receptor 2 isoform X1 [K05093; EC 2.7.10.1]
  GAB1 (118710767): GRB2-associated-binding protein 1 isoform X1 [K09593]

Compounds on the reference map, across all species:
DNA; Retinoate; Phosphatidylinositol-3,4,5-trisphosphate; 9-cis-Retinoic acid

This pathway is Gastric cancer - Pipistrellus kuhlii (Kuhl's pipistrelle).
KEGG pathway pkl05226
Class: Human Diseases > Cancer: specific types

Gastric cancer (GC) is one of the world's most common cancers. According to Lauren's histological classification gastric cancer is divided into two distinct histological groups - the intestinal and diffuse types. Several genetic changes have been identified in intestinal-type GC. The intestinal metaplasia is characterized by mutations in p53 gene, reduced expression of retinoic acid receptor beta (RAR-beta) and hTERT expression. Gastric adenomas furthermore display mutations in the APC gene, reduced p27 expression and cyclin E amplification. In addition, amplification and overexpression of c-ErbB2, reduced TGF-beta receptor type I (TGFBRI) expression and complete loss of p27 expression are commonly observed in more advanced GC. The main molecular changes observed in diffuse-type GCs include loss of E-cadherin function by mutations in CDH1 and amplification of MET and FGFR2F.

Related pathways:
  MAPK signaling pathway; Cell cycle; p53 signaling pathway; PI3K-Akt signaling pathway; Wnt signaling pathway; TGF-beta signaling pathway; Adherens junction
